Protein biosynthesis > translation initiation > Pre-Initiation Complex (PIC) module > eIF3 mRNA-to-PIC binding complex > component eIF3a
Tripterygium wilfordii, MapMan bin assignment (PLAZA 5.0)

Identifier: 17.4.1.3.1
Parent bin: Protein biosynthesis > translation initiation > Pre-Initiation Complex (PIC) module > eIF3 mRNA-to-PIC binding complex

Genes assigned to this bin (3):
- TWI36G0315
- TWI56G0709
- TWI12G0370
